A KEGG organism pathway
Organism: Lineus longissimus (bootlace worm) (Eukaryotes > Animals > other Protostomes > Ribbon worms)
The steps and any description are KEGG's general ones. This genome's genes are matched to them by orthology.

Reactions:
- 3-Methyl-2-oxobutanoic acid => L-Valine. L-Valine + 2-Oxoglutarate <=> 3-Methyl-2-oxobutanoic acid + L-Glutamate (R01214, EC 2.6.1.42). Catalysed by branched-chain amino acid aminotransferase: 135492442.
- (S)-3-Methyl-2-oxopentanoic acid => L-Isoleucine. L-Isoleucine + 2-Oxoglutarate <=> (S)-3-Methyl-2-oxopentanoic acid + L-Glutamate (R02199, EC 2.6.1.42). Catalysed by branched-chain amino acid aminotransferase: 135492442.
- L-Threonine => 2-Oxobutanoate. L-Threonine <=> 2-Oxobutanoate + Ammonia (R00996, EC 4.3.1.19). Catalysed by threonine dehydratase: 135487006; L-serine/L-threonine ammonia-lyase: 135483261.
- L-Leucine <=> 4-Methyl-2-oxopentanoate. L-Leucine + 2-Oxoglutarate <=> 4-Methyl-2-oxopentanoate + L-Glutamate (R01090, EC 2.6.1.42). Catalysed by branched-chain amino acid aminotransferase: 135492442.

This pathway is Valine, leucine and isoleucine biosynthesis - Lineus longissimus (bootlace worm).
KEGG pathway llon00290
Class: Metabolism > Amino acid metabolism
